Glycerophospholipid metabolism in Methylocystis heyeri

Class: Membrane lipid metabolism. Proteins placed by automatic annotation (unreviewed entries).

Member: glycerol-3-phosphate dehydrogenase [NAD(P)(+)] (EC 1.1.1.94); glycerol-3-phosphate dehydrogenase (NAD(+)) (EC 1.1.1.8). Genes: gpsA (H2LOC_005470, A0A6B8KDU8)
  sn-glycerol 3-phosphate + NAD(+) = dihydroxyacetone phosphate + NADH + H(+) [RHEA:11092]
  sn-glycerol 3-phosphate + NADP(+) = dihydroxyacetone phosphate + NADPH + H(+) [RHEA:11096]
